Organism: Zea mays
Source: MapMan bin assignment (PLAZA 5.0)

Lipid exporter (2):
LOC100280733 Zm00001eb044810

Cuticular lipid transfer accessory factor (2):
LOC100284163 LOC100191531

MapMan bin: Cell wall organisation > cutin and suberin > export
Identifier: 21.9.4
Parent bin: Cell wall organisation > cutin and suberin
Child terms with annotated genes: Cell wall organisation > cutin and suberin > export > suberin/cutin lipid exporter (DSO) (2); Cell wall organisation > cutin and suberin > export > cuticular lipid transfer accessory factor (LTPG) (2)
